# Carbohydrate metabolism > sucrose metabolism > biosynthesis > cytosolic fructose-1,6-bisphosphatase

Organism: Gossypium hirsutum
Source: MapMan bin assignment (PLAZA 5.0)

Genes assigned to this bin (5):
Gohir.A02G112704 Gohir.A02G065400 Gohir.A04G125800 Gohir.D02G071200 Gohir.D03G060608

Identifier: 3.1.2.3
Parent bin: Carbohydrate metabolism > sucrose metabolism > biosynthesis
